MapMan bin: Protein homeostasis > protein quality control > ER Quality Control (ERQC) machinery > BiP chaperone system > co-chaperone (ERdj3a)
Species: Zea mays
Database: MapMan bin assignment (PLAZA 5.0)
Identifier: 19.1.1.2.2
Parent bin: Protein homeostasis > protein quality control > ER Quality Control (ERQC) machinery > BiP chaperone system

Genes assigned to this bin (2):
- LOC100383011 (uncharacterized LOC100383011)
- Zm00001eb225170
